A KEGG organism pathway
Organism: Bacillus spizizenii T30 (Prokaryotes > Bacteria > Bacilli > Bacillus)
Genes are placed on KEGG's reference pathway by orthology. The organism may not use every step.

Reaction sequence 1 (genes listed for only part of it):
1) D-Galacturonate <=> D-Tagaturonate (R01983, EC 5.3.1.12). Catalysed by glucuronate isomerase: BIS30_16885.
2) D-Tagaturonate => D-Altronate. D-Altronate + NAD+ <=> D-Tagaturonate + NADH + H+ (R02555, EC 1.1.1.58). Catalysed by tagaturonate reductase: BIS30_16925.
3) D-Altronate => 2-Dehydro-3-deoxy-D-gluconate. D-Altronate <=> 2-Dehydro-3-deoxy-D-gluconate + H2O (R01540, EC 4.2.1.7). Catalysed by altronate hydrolase: BIS30_16930.
4) 2-Dehydro-3-deoxy-D-gluconate <=> 2-Dehydro-3-deoxy-6-phospho-D-gluconate. Reaction R01541. No gene is listed for this step.
5) 2-Dehydro-3-deoxy-6-phospho-D-gluconate <=> Pyruvate + D-Glyceraldehyde 3-phosphate. 2-Dehydro-3-deoxy-6-phospho-D-gluconate <=> D-Glyceraldehyde 3-phosphate + Pyruvate (R05605, EC 4.1.2.14). Catalysed by 2-dehydro-3-deoxyphosphogluconate aldolase / (4S)-4-hydroxy-2-oxoglutarate aldolase: BIS30_00690.

Further reactions:
  UDP-glucose <=> UDP-glucuronate. UDP-glucose + H2O + 2 NAD+ <=> UDP-glucuronate + 2 NADH + 2 H+ (R00286, EC 1.1.1.22). Catalysed by UDPglucose 6-dehydrogenase: BIS30_04820, BIS30_07415, BIS30_07790.
  Xylitol <=> D-Xylulose. Xylitol + NAD+ <=> D-Xylulose + NADH + H+ (R01896, EC 1.1.1.14). Catalysed by L-iditol 2-dehydrogenase: BIS30_13660.
  D-Xylulose <=> D-Xylulose 5-phosphate. ATP + D-Xylulose <=> ADP + D-Xylulose 5-phosphate (R01639, EC 2.7.1.17). Catalysed by xylulokinase: BIS30_19655.
  Digalacturonate => D-Galacturonate. Digalacturonate + H2O <=> 2 D-Galacturonate (R07413, EC 3.2.1.67). Catalysed by galacturan 1,4-alpha-galacturonidase: BIS30_14190.
  D-Glucose 1-phosphate => UDP-glucose. UTP + D-Glucose 1-phosphate <=> Diphosphate + UDP-glucose (R00289, EC 2.7.7.9). Catalysed by UTP--glucose-1-phosphate uridylyltransferase: BIS30_04815, BIS30_07480, BIS30_19950.
  D-Glucuronate <=> D-Fructuronate (R01482, EC 5.3.1.12). Catalysed by glucuronate isomerase: BIS30_16885.
  D-Mannonate <=> 2-Dehydro-3-deoxy-D-gluconate. D-Mannonate <=> 2-Dehydro-3-deoxy-D-gluconate + H2O (R05606, EC 4.2.1.8). Catalysed by mannonate dehydratase: BIS30_16905.
  L-Xylulose <=> L-Xylulose 1-phosphate. ATP + L-Xylulose <=> ADP + L-Xylulose 1-phosphate (R01902, EC 2.7.1.5). Catalysed by rhamnulokinase: BIS30_05120.
  2,5-Dioxopentanoate => 2-Oxoglutarate. 2,5-Dioxopentanoate + NAD+ + H2O <=> 2-Oxoglutarate + NADH + H+ (R11768, EC 1.2.1.-). Catalysed by alpha-ketoglutaric semialdehyde dehydrogenase: BIS30_11775.
  D-Xylose <=> D-Xylulose (R01432, EC 5.3.1.5). Catalysed by xylose isomerase: BIS30_19650.
  D-Xylulose <=> D-Lyxose (R01898, EC 5.3.1.15). Catalysed by D-lyxose ketol-isomerase: BIS30_12690.
  Pectate => 4-(4-Deoxy-alpha-D-gluc-4-enuronosyl)-D-galacturonate. Pectate <=> 4-(4-Deoxy-alpha-D-gluc-4-enuronosyl)-D-galacturonate + Pectate (R02361, EC 4.2.2.2). Catalysed by pectate lyase: BIS30_14385; pectate lyase C: BIS30_07100.
  5-Dehydro-4-deoxy-D-glucuronate <=> (4S)-4,6-Dihydroxy-2,5-dioxohexanoate (R04383, EC 5.3.1.17). Catalysed by 4-deoxy-L-threo-5-hexosulose-uronate ketol-isomerase: BIS30_00705.
  2-Dehydro-3-deoxy-D-gluconate <=> (4S)-4,6-Dihydroxy-2,5-dioxohexanoate. 2-Dehydro-3-deoxy-D-gluconate + NAD+ <=> (4S)-4,6-Dihydroxy-2,5-dioxohexanoate + NADH + H+ (R01542, EC 1.1.1.127). Catalysed by 2-dehydro-3-deoxy-D-gluconate 5-dehydrogenase: BIS30_00710.
  D-Ribulose 5-phosphate <=> D-Xylulose 5-phosphate (R01529, EC 5.1.3.1). Catalysed by ribulose-phosphate 3-epimerase: BIS30_18740.
  D-Ribitol 5-phosphate <=> D-Ribulose 5-phosphate. D-Ribitol 5-phosphate + NADP+ <=> D-Ribulose 5-phosphate + NADPH + H+ (R01525, EC 1.1.1.405). Catalysed by ribitol-5-phosphate 2-dehydrogenase (NADP+): BIS30_07540.
  D-Ribulose <=> D-Ribulose 5-phosphate. ATP + D-Ribulose <=> ADP + D-Ribulose 5-phosphate (R01526, EC 2.7.1.16). Catalysed by L-ribulokinase: BIS30_03825.
  L-Arabinose <=> L-Ribulose (R01761, EC 5.3.1.4). Catalysed by L-arabinose isomerase: BIS30_03830.
  L-Ribulose <=> L-Ribulose 5-phosphate. ATP + L-Ribulose <=> ADP + L-Ribulose 5-phosphate (R02439, EC 2.7.1.16). Catalysed by L-ribulokinase: BIS30_03825.
  L-Ribulose 5-phosphate <=> D-Xylulose 5-phosphate (R05850, EC 5.1.3.4). Catalysed by L-ribulose-5-phosphate 4-epimerase: araD (BIS30_03820).
  D-Ribitol 5-phosphate <=> CDP-ribitol. CTP + D-Ribitol 5-phosphate <=> Diphosphate + CDP-ribitol (R02921, EC 2.7.7.40). Catalysed by D-ribitol-5-phosphate cytidylyltransferase: BIS30_07535.

Compounds on the reference map, across all species:
Pyruvate; 2-Oxoglutarate; UDP-glucose; D-Glucose 1-phosphate; Glycerone phosphate; Glycerol; UDP-glucuronate; D-Xylose; D-Glucuronate; D-Ribulose 5-phosphate; 2-Dehydro-3-deoxy-D-gluconate; D-Arabinose; D-Xylulose 5-phosphate; L-Arabinose; Glycolaldehyde; D-Ribulose; D-Xylulose; L-Xylulose; D-Galacturonate; Xylitol; 2,5-Dioxopentanoate; Pectate; Ribitol; D-Lyxose; D-Xylonate; L-Ribulose; D-Mannonate; L-Arabitol; D-Tagaturonate; 3-Dehydro-L-gulonate; Pectin; CDP-ribitol; L-Gulonate; D-Altronate; D-Fructuronate; D-Ribitol 5-phosphate; L-Ribulose 5-phosphate; L-Lyxose; D-Arabitol; D-Xylonolactone; Digalacturonate; L-Glyceraldehyde; D-Xylono-1,4-lactone; beta-D-Glucuronoside; L-Xylulose 5-phosphate; 2-Dehydro-3-deoxy-D-xylonate; 5-Dehydro-4-deoxy-D-glucuronate; (4S)-4,6-Dihydroxy-2,5-dioxohexanoate; (4R,5S)-4,5,6-Trihydroxy-2,3-dioxohexanoate; D-Glucuronate 1-phosphate; L-Xylonate; L-Lyxonate; 4-(4-Deoxy-alpha-D-gluc-4-enuronosyl)-D-galacturonate; L-Xylulose 1-phosphate; 3-Dehydro-L-gulonate 6-phosphate; L-Galactonate; 2-Dehydro-3-deoxy-L-galactonate; D-Ribulose 1-phosphate; 4-Deoxy-L-threo-hex-4-enopyranuronate

Name of this pathway: Pentose and glucuronate interconversions - Bacillus spizizenii T30
KEGG pathway bit00040
Class: Metabolism > Carbohydrate metabolism

Related pathways:
  Glycolysis / Gluconeogenesis; Citrate cycle (TCA cycle); Pentose phosphate pathway; Galactose metabolism; Ascorbate and aldarate metabolism; Starch and sucrose metabolism; Amino sugar and nucleotide sugar metabolism; Glycerolipid metabolism; Inositol phosphate metabolism; Riboflavin metabolism
